Organism: Chitinibacter fontanus. Proteins placed by automatic annotation (unreviewed entries).

Member: chorismate lyase (EC 4.1.3.40). Genes: ubiC (HZU75_01825, A0A7D5V837)
  chorismate = 4-hydroxybenzoate + pyruvate [RHEA:16505]
Member: 4-hydroxybenzoate polyprenyltransferase (EC 2.5.1.39). Genes: ubiA (HZU75_01830, A0A7D5V7Z1)
  all-trans-octaprenyl diphosphate + 4-hydroxybenzoate = 4-hydroxy-3-(all-trans-octaprenyl)benzoate + diphosphate [RHEA:27782]
Member: 2-methoxy-6-polyprenyl-1,4-benzoquinol methylase (EC 2.1.1.201); demethylmenaquinone methyltransferase (EC 2.1.1.163). Genes: ubiE (HZU75_05445, A0A7D5V9A1)
  a 2-methoxy-6-(all-trans-polyprenyl)benzene-1,4-diol + S-adenosyl-L-methionine = a 5-methoxy-2-methyl-3-(all-trans-polyprenyl)benzene-1,4-diol + S-adenosyl-L-homocysteine + H(+) [RHEA:28286]
  a 2-demethylmenaquinol + S-adenosyl-L-methionine = a menaquinol + S-adenosyl-L-homocysteine + H(+) [RHEA:42640]
Member: 4-hydroxy-3-polyprenylbenzoate decarboxylase (EC 4.1.1.98). Genes: ubiD (HZU75_01925, A0A7D5V850)
  a 4-hydroxy-3-(all-trans-polyprenyl)benzoate + H(+) = a 2-(all-trans-polyprenyl)phenol + CO2 [RHEA:41680]
Member: 3-demethylubiquinol 3-O-methyltransferase (EC 2.1.1.64); 2-polyprenyl-6-hydroxyphenol methylase (EC 2.1.1.222). Genes: ubiG (HZU75_01175, A0A7D5V7W4)
  a 3-demethylubiquinol + S-adenosyl-L-methionine = a ubiquinol + S-adenosyl-L-homocysteine + H(+) [RHEA:44380]
  a 3-(all-trans-polyprenyl)benzene-1,2-diol + S-adenosyl-L-methionine = a 2-methoxy-6-(all-trans-polyprenyl)phenol + S-adenosyl-L-homocysteine + H(+) [RHEA:31411]
Member: 3-demethoxyubiquinol 3-hydroxylase (EC 1.14.99.60). Genes: coq7 (HZU75_12065, A0A7D5Z8N3)
  a 5-methoxy-2-methyl-3-(all-trans-polyprenyl)benzene-1,4-diol + AH2 + O2 = a 3-demethylubiquinol + A + H2O [RHEA:50908]
Other members. Genes: HZU75_04765 (A0A7D5V8Q4), ubiJ (HZU75_05440, A0A7D5V8V9), ubiU (HZU75_06715, A0A7D5ZB45), ubiV (HZU75_06720, A0A7D5ZCM2), ubiT (HZU75_06725, A0A7D5ZG80), ubiB (HZU75_05435, A0A7D5ZIB5), ubiK (HZU75_07215, A0A7D5ZJ17), HZU75_15710 (A0A7D5ZMT3)

Pathway: ubiquinone biosynthesis (cofactor biosynthesis) in Chitinibacter fontanus.
